Biotin biosynthesis in Corynebacterium provencense

Class: Cofactor biosynthesis. Proteins placed by automatic annotation (unreviewed entries).

Sub-pathway: biotin from 7,8-diaminononanoate
Step 2 of 2: biotin synthase (EC 2.8.1.6). Genes: bioB (Csp1_17260, A0A2Z3YPG7)
  (4R,5S)-dethiobiotin + (sulfur carrier)-SH + 2 reduced [2Fe-2S]-[ferredoxin] + 2 S-adenosyl-L-methionine = (sulfur carrier)-H + biotin + 2 5'-deoxyadenosine + 2 L-methionine + 2 oxidized [2Fe-2S]-[ferredoxin] [RHEA:22060]
